Organism: Aphanothece sacrum FPU1. Proteins placed by automatic annotation (unreviewed entries).

Member: anhydro-N-acetylmuramic acid kinase (EC 2.7.1.170). Genes: anmK (AsFPU1_2471, A0A401IIC5)
  1,6-anhydro-N-acetyl-beta-muramate + ATP + H2O = N-acetyl-D-muramate 6-phosphate + ADP + H(+) [RHEA:24952]

Pathway: 1,6-anhydro-N-acetylmuramate degradation (amino-sugar metabolism) in Aphanothece sacrum FPU1.
